# Fructose and mannose metabolism - Corynebacterium breve
KEGG pathway cbre00051
Organism: Corynebacterium breve (Prokaryotes > Bacteria > Actinomycetota > Corynebacterium)
Genes are placed on KEGG's reference pathway by orthology. The organism may not use every step.
Class: Metabolism > Carbohydrate metabolism

GDP-Man biosynthesis, Fru-6P => GDP-Man (module M01000, complete in this genome)
1. D-Fructose 6-phosphate <=> D-Mannose 6-phosphate. D-Mannose 6-phosphate <=> D-Fructose 6-phosphate (R00772, EC 5.3.1.8). Catalysed by mannose-6-phosphate isomerase: manA (QP027_02345).
2. D-Mannose 6-phosphate <=> D-Mannose 1-phosphate (R01818, EC 5.4.2.8). Catalysed by phosphomannomutase: QP027_02335.
3. D-Mannose 1-phosphate => GDP-mannose. GTP + D-Mannose 1-phosphate <=> Diphosphate + GDP-mannose (R00885, EC 2.7.7.13). Catalysed by mannose-1-phosphate guanylyltransferase: QP027_02315.

Further reactions
* D-Fructose => D-Fructose 6-phosphate. ATP + D-Fructose <=> ADP + D-Fructose 6-phosphate (R00760, EC 2.7.1.4). Catalysed by fructokinase: QP027_01450.
* D-Fructose 6-phosphate => D-Fructose 1,6-bisphosphate. ATP + D-Fructose 6-phosphate <=> ADP + D-Fructose 1,6-bisphosphate (R00756, EC 2.7.1.11). Catalysed by ATP-dependent phosphofructokinase / diphosphate-dependent phosphofructokinase: QP027_04555.
* D-Fructose 1,6-bisphosphate => D-Fructose 6-phosphate. D-Fructose 1,6-bisphosphate + H2O <=> D-Fructose 6-phosphate + Orthophosphate (R00762, EC 3.1.3.11). Catalysed by fructose-1,6-bisphosphatase II: glpX (QP027_03715).
* D-Fructose 6-phosphate <=> D-Fructose 1,6-bisphosphate. Diphosphate + D-Fructose 6-phosphate <=> Orthophosphate + D-Fructose 1,6-bisphosphate (R00764, EC 2.7.1.90). Catalysed by ATP-dependent phosphofructokinase / diphosphate-dependent phosphofructokinase: QP027_04555.
* D-Fructose 1,6-bisphosphate <=> D-Glyceraldehyde 3-phosphate. D-Fructose 1,6-bisphosphate <=> Glycerone phosphate + D-Glyceraldehyde 3-phosphate (R01068, EC 4.1.2.13). Catalysed by fructose-bisphosphate aldolase, class II: fbaA (QP027_09990).
* D-Glyceraldehyde 3-phosphate <=> Glycerone phosphate (R01015, EC 5.3.1.1). Catalysed by triosephosphate isomerase (TIM): tpiA (QP027_05810).
* D-Fructose 1-phosphate <=> Glycerone phosphate + D-Glyceraldehyde (R02568, EC 4.1.2.13). Catalysed by fructose-bisphosphate aldolase, class II: fbaA.
* D-Fructose 1-phosphate => D-Fructose 1,6-bisphosphate. ATP + D-Fructose 1-phosphate <=> ADP + D-Fructose 1,6-bisphosphate (R13203, EC 2.7.1.56). Catalysed by 1-phosphofructokinase: QP027_06475.
* D-Fructose => D-Fructose 1-phosphate. Protein N(pi)-phospho-L-histidine + D-Fructose <=> Protein histidine + D-Fructose 1-phosphate (R03232, EC 2.7.1.202). Catalysed by fructose PTS system EIIBC or EIIC component: QP027_06480.
* D-Allose 6-phosphate <=> D-Allulose 6-phosphate (R09030, EC 5.3.1.6). Catalysed by ribose 5-phosphate isomerase B: QP027_08725.

Modules complete in this genome
* GDP-Man biosynthesis, Fru-6P => GDP-Man (M01000)
